Organism: Dermacoccus nishinomiyaensis. Proteins placed by automatic annotation (unreviewed entries).

Sub-pathway: NH(3) and pyruvate from L-alanine
Step 1 of 1: alanine dehydrogenase (EC 1.4.1.1). Genes: HX89_11500 (A0A075JGW4)
  L-alanine + NAD(+) + H2O = pyruvate + NH4(+) + NADH + H(+) [RHEA:18405]

Pathway: L-alanine degradation via dehydrogenase pathway (amino-acid degradation) in Dermacoccus nishinomiyaensis.
